Pathway: Autophagy - other - Drosophila melanogaster (fruit fly)
KEGG pathway dme04136
Organism: Drosophila melanogaster (fruit fly) (Eukaryotes > Animals > Insects > Diptera)
Genes are placed on KEGG's reference pathway by orthology. The organism may not use every step.
Class: Cellular Processes > Transport and catabolism

Autophagy is a degradative pathway for the removal of cytoplasmic materials in eukaryotic cells, and is characterized by the formation of a double-membrane structure called the autophagosome, either in a housekeeping capacity or during stress and senescence. The process of autophagy could be divided into several stages: induction, vesicle nucleation, elongation and closure, and fusion and digestion. Most essential autophagic machineries are conserved throughout eukaryotes (see map04140 for animals and map04138 for fungi). This map is for other eukaryotes including plants and protists, where autophagy related genes (ATGs) play similar roles in the life cycle. However, autophagy has been relatively less studied in lower eukaryotes.

Interactions and regulation:
* raptor binds mTor.
* mTor binds Lst8.
* The complex of raptor + mTor + Lst8 inhibits the complex of Atg1 + Atg13 + Atg101 by phosphorylation.
* The complex of raptor + mTor + Lst8 activates Tap42.
* Tap42 activates mts.
* mts inhibits the complex of Atg1 + Atg13 + Atg101 by dephosphorylation.
* Atg1 activates Atg13.
* Atg13 binds Atg101.
* Pi3K59F activates 1-Phosphatidyl-D-myo-inositol by phosphorylation.
* Atg10 activates Atg12.
* Atg5 binds Atg12.
* Atg16 binds the complex of Atg12 + Atg5.
* The complex of Atg16 + Atg12 + Atg5 indirectly activates Atg8b/Atg8a.
* The complex of Atg16 + Atg12 + Atg5 activates Atg3.
* Atg3 activates Atg8b/Atg8a.
* Atg4a/Atg4b activates Atg8b/Atg8a.
* Atg4a/Atg4b inhibits the complex of Atg8b/Atg8a + Phosphatidylethanolamine.
* Atg7 activates Atg12 and Atg8b/Atg8a.

Genes:
* Atg12 (Dmel_CG10861): Autophagy-related 12 [K08336]
* Atg1 (Dmel_CG10967): Autophagy-related 1, isoform B [K08269; EC 2.7.11.1]
* Atg8b (Dmel_CG12334): Autophagy-related 8b, isoform B [K08341]
* Atg2 (Dmel_CG1241): Autophagy-related 2, isoform B [K17906]
* Atg10 (Dmel_CG12821): Autophagy-related 10, isoform B [K17888]
* Atg5 (Dmel_CG1643): Autophagy-related 5 [K08339]
* Lst8 (Dmel_CG3004): Lst8 [K08266]
* Atg16 (Dmel_CG31033): Autophagy-related 16, isoform F [K17890]
* Tap42 (Dmel_CG31852): Two A-associated protein of 42kDa [K17606]
* Atg8a (Dmel_CG32672): Autophagy-related 8a, isoform B [K08341]
* Atg9 (Dmel_CG3615): Autophagy-related 9, isoform B [K17907]
* raptor (Dmel_CG4320): raptor, isoform C [K07204]
* Atg4a (Dmel_CG4428): Autophagy-related 4a, isoform B [K08342; EC 3.4.22.-]
* mTor (Dmel_CG5092): mechanistic target of rapamycin, isoform A [K07203; EC 2.7.11.1]
* Pi3K59F (Dmel_CG5373): phosphatidylinositol 3-kinase 59F [K00914; EC 2.7.1.137]
* Atg6 (Dmel_CG5429): Autophagy-related 6 [K08334]
* Atg7 (Dmel_CG5489): Autophagy-related 7, isoform A [K08337]
* Atg4b (Dmel_CG6194): Autophagy-related 4b [K08342; EC 3.4.22.-]
* Atg3 (Dmel_CG6877): Autophagy-related 3 [K08343]
* Atg101 (Dmel_CG7053): Autophagy-related 101 [K19730]
* mts (Dmel_CG7109): microtubule star, isoform B [K04382; EC 3.1.3.16]
* Atg13 (Dmel_CG7331): Autophagy-related 13 [K08331]
* Atg18a (Dmel_CG7986): Autophagy-related 18a, isoform D [K17908]
* Atg18b (Dmel_CG8678): Autophagy-related 18b, isoform B [K17908]
* Vps15 (Dmel_CG9746): vacuolar protein sorting 15, isoform B [K08333; EC 2.7.11.1]

Compounds on the reference map, across all species:
Phosphatidylethanolamine; 1-Phosphatidyl-D-myo-inositol; 1-Phosphatidyl-1D-myo-inositol 3-phosphate

References:
* Duszenko M et al. Autophagy in protists. Autophagy 7:127-58 (2011) doi:10.4161/auto.7.2.13310
* Avin-Wittenberg T et al. Variations on a theme: plant autophagy in comparison to yeast and mammals. Protoplasma 249:285-99 (2012) doi:10.1007/s00709-011-0296-z
* Liu Y and Bassham DC. Autophagy: pathways for self-eating in plant cells. Annu Rev Plant Biol 63:215-37 (2012) doi:10.1146/annurev-arplant-042811-105441
* Yoshimoto K. Beginning to understand autophagy, an intracellular self-degradation system in plants. Plant Cell Physiol 53:1355-65 (2012) doi:10.1093/pcp/pcs099
* Li F et al. AUTOPHAGY-RELATED11 plays a critical role in general autophagy- and senescence-induced mitophagy in Arabidopsis. Plant Cell 26:788-807 (2014) doi:10.1105/tpc.113.120014
* Michaeli S et al. Autophagy in Plants--What's New on the Menu? Trends Plant Sci 21:134-44 (2016) doi:10.1016/j.tplants.2015.10.008
* Yang X and Bassham DC. New Insight into the Mechanism and Function of Autophagy in Plant Cells. Int Rev Cell Mol Biol 320:1-40 (2015) doi:10.1016/bs.ircmb.2015.07.005
